External stimuli response > light > UV-B light > photoreceptor (UVR8)
Arabidopsis thaliana, MapMan bin assignment (MapMan store resource 532)

Identifier: 26.1.3.1
Parent bin: External stimuli response > light > UV-B light

Genes assigned to this bin (1):
- UVR8 (Regulator of chromosome condensation (RCC1) family protein)
